# Pyrimidine metabolism - Chondromyces crocatus
KEGG pathway ccro00240
Organism: Chondromyces crocatus (Prokaryotes > Bacteria > Myxococcota > Chondromyces)
Projected from a reference pathway through KEGG orthologs, so not all of it need apply to this organism.
Class: Metabolism > Nucleotide metabolism

## Pyrimidine degradation, uracil => beta-alanine, thymine => 3-aminoisobutanoate (module M00046, complete in this genome)
1) Uracil <=> 5,6-Dihydrouracil. 5,6-Dihydrouracil + NAD+ <=> Uracil + NADH + H+ (R00977, EC 1.3.1.1). Catalysed by dihydropyrimidine dehydrogenase (NAD+) subunit PreT: gltD (CMC5_071570); dihydropyrimidine dehydrogenase (NAD+) subunit PreA: CMC5_071560.
2) 5,6-Dihydrouracil <=> 3-Ureidopropionate. 5,6-Dihydrouracil + H2O <=> 3-Ureidopropionate (R02269, EC 3.5.2.2). Catalysed by dihydropyrimidinase: hydA (CMC5_071580).
3) 3-Ureidopropionate => beta-Alanine. 3-Ureidopropionate + H2O <=> beta-Alanine + CO2 + Ammonia (R00905, EC 3.5.1.6). Catalysed by beta-ureidopropionase: CMC5_071590.
4) New starting compound: Thymine <=> (R)-5,6-Dihydrothymine. (R)-5,6-Dihydrothymine + NAD+ <=> Thymine + NADH + H+ (R11026, EC 1.3.1.1). Catalysed by dihydropyrimidine dehydrogenase (NAD+) subunit PreT: gltD; dihydropyrimidine dehydrogenase (NAD+) subunit PreA: CMC5_071560.
5) (R)-5,6-Dihydrothymine <=> (R)-3-Ureidoisobutyrate. (R)-5,6-Dihydrothymine + H2O <=> (R)-3-Ureidoisobutyrate (R03055, EC 3.5.2.2). Catalysed by dihydropyrimidinase: hydA.
6) (R)-3-Ureidoisobutyrate => (R)-3-Amino-2-methylpropanoate. (R)-3-Ureidoisobutyrate + H2O <=> (R)-3-Amino-2-methylpropanoate + CO2 + Ammonia (R04666, EC 3.5.1.6). Catalysed by beta-ureidopropionase: CMC5_071590.

## Pyrimidine ribonucleotide biosynthesis, UMP => UDP/UTP,CDP/CTP (module M00052, complete in this genome)
1) UMP <=> UDP. ATP + UMP <=> ADP + UDP (R00158, EC 2.7.4.22). Catalysed by uridylate kinase: pyrH (CMC5_076240).
2) UDP <=> UTP. ATP + UDP <=> ADP + UTP (R00156, EC 2.7.4.6). Catalysed by nucleoside-diphosphate kinase: CMC5_056350.
3) UTP => CTP. ATP + UTP + Ammonia <=> ADP + Orthophosphate + CTP (R00571, EC 6.3.4.2). Catalysed by CTP synthase: pyrG (CMC5_076150). Alternatively: ATP + UTP + L-Glutamine + H2O <=> ADP + Orthophosphate + CTP + L-Glutamate (R00573, EC 6.3.4.2). Catalysed by CTP synthase: pyrG.
4) CTP <=> CDP. ATP + CDP <=> ADP + CTP (R00570, EC 2.7.4.6). Catalysed by nucleoside-diphosphate kinase: CMC5_056350.

## Deoxyribonucleotide biosynthesis, ADP/GDP/CDP/UDP => dATP/dGTP/dCTP/dUTP (module M00053, complete in this genome)
1) ADP => dADP. dADP + Thioredoxin disulfide + H2O <=> Thioredoxin + ADP (R02017, EC 1.17.4.1). Catalysed by ribonucleoside-diphosphate reductase alpha chain: nrdA (CMC5_014950), CMC5_024850; ribonucleoside-diphosphate reductase beta chain: CMC5_024860.
2) dADP => dATP. ATP + dADP <=> ADP + dATP (R01137, EC 2.7.4.6). Catalysed by nucleoside-diphosphate kinase: CMC5_056350.
3) New starting compound: GDP => dGDP. dGDP + Thioredoxin disulfide + H2O <=> GDP + Thioredoxin (R02019, EC 1.17.4.1). Catalysed by ribonucleoside-diphosphate reductase alpha chain: nrdA, CMC5_024850; ribonucleoside-diphosphate reductase beta chain: CMC5_024860.
4) dGDP => dGTP. ATP + dGDP <=> ADP + dGTP (R01857, EC 2.7.4.6). Catalysed by nucleoside-diphosphate kinase: CMC5_056350.
5) New starting compound: CDP => dCDP. dCDP + Thioredoxin disulfide + H2O <=> Thioredoxin + CDP (R02024, EC 1.17.4.1). Catalysed by ribonucleoside-diphosphate reductase alpha chain: nrdA, CMC5_024850; ribonucleoside-diphosphate reductase beta chain: CMC5_024860.
6) dCDP <=> dCTP. ATP + dCDP <=> ADP + dCTP (R02326, EC 2.7.4.6). Catalysed by nucleoside-diphosphate kinase: CMC5_056350.
7) New starting compound: UDP => dUDP. dUDP + Thioredoxin disulfide + H2O <=> Thioredoxin + UDP (R02018, EC 1.17.4.1). Catalysed by ribonucleoside-diphosphate reductase alpha chain: nrdA, CMC5_024850; ribonucleoside-diphosphate reductase beta chain: CMC5_024860.
8) dUDP <=> dUTP. ATP + dUDP <=> ADP + dUTP (R02331, EC 2.7.4.6). Catalysed by nucleoside-diphosphate kinase: CMC5_056350.

## De novo pyrimidine biosynthesis, glutamine (+ PRPP) => UMP (module M00051, partly present)
1) L-Glutamine => Carbamoyl phosphate. 2 ATP + L-Glutamine + HCO3- + H2O <=> 2 ADP + Orthophosphate + L-Glutamate + Carbamoyl phosphate (R00575, EC 6.3.5.5). Catalysed by carbamoyl-phosphate synthase large subunit: carB (CMC5_038620); carbamoyl-phosphate synthase small subunit: carA (CMC5_038630).
2) Carbamoyl phosphate => N-Carbamoyl-L-aspartate. Carbamoyl phosphate + L-Aspartate <=> Orthophosphate + N-Carbamoyl-L-aspartate (R01397, EC 2.1.3.2). Catalysed by aspartate carbamoyltransferase catalytic subunit: CMC5_041100.
3) N-Carbamoyl-L-aspartate <=> (S)-Dihydroorotate. (S)-Dihydroorotate + H2O <=> N-Carbamoyl-L-aspartate (R01993, EC 3.5.2.3). Catalysed by dihydroorotase: pyrC (CMC5_052060).
4) (S)-Dihydroorotate <=> Orotate. (S)-Dihydroorotate + Quinone <=> Orotate + Hydroquinone (R01868, EC 1.3.5.2). Catalysed by dihydroorotate dehydrogenase: CMC5_040040.
5) Orotate + 5-Phospho-alpha-D-ribose 1-diphosphate <=> Orotidine 5'-phosphate. Orotidine 5'-phosphate + Diphosphate <=> Orotate + 5-Phospho-alpha-D-ribose 1-diphosphate (R01870, EC 2.4.2.10). Catalysed by orotate phosphoribosyltransferase: pyrE (CMC5_013070).
6) Orotidine 5'-phosphate => UMP. Orotidine 5'-phosphate <=> UMP + CO2 (R00965, EC 4.1.1.23). Catalysed by orotidine-5'-phosphate decarboxylase: pyrF (CMC5_046330).

## Pyrimidine deoxyribonucleotide biosynthesis, UDP => dTTP (module M00938, partly present)
1) UDP => dUDP. Reaction R02018 (nrdA, CMC5_024850, CMC5_024860), as in step 7 of module M00053.
2) dUDP <=> dUTP. Reaction R02331 (CMC5_056350), as in step 8 of module M00053.
3) dUTP => dUMP. dUTP + H2O <=> dUMP + Diphosphate (R02100, EC 3.6.1.23). Catalysed by dUTP diphosphatase: CMC5_024210, dut (CMC5_041590).
4) dUMP => dTMP. Reaction R02101 or R06613. No gene is listed for this step.
5) dTMP => dTDP. ATP + dTMP <=> ADP + dTDP (R02094, EC 2.7.4.9). Catalysed by dTMP kinase: tmk (CMC5_018550).
6) dTDP <=> dTTP. ATP + dTDP <=> ADP + dTTP (R02093, EC 2.7.4.6). Catalysed by nucleoside-diphosphate kinase: CMC5_056350.

## Further reactions
* 3-Oxopropanoate => 3-Hydroxypropanoate. 3-Hydroxypropanoate + NADP+ <=> 3-Oxopropanoate + NADPH + H+ (R09289, EC 1.1.1.-). Catalysed by 3-hydroxy acid dehydrogenase / malonic semialdehyde reductase: CMC5_075570.
* Uracil => UMP. UMP + Diphosphate <=> Uracil + 5-Phospho-alpha-D-ribose 1-diphosphate (R00966, EC 2.4.2.9). Catalysed by uracil phosphoribosyltransferase: upp (CMC5_039380); pyrimidine operon attenuation protein / uracil phosphoribosyltransferase: upp (CMC5_041090).
* UMP => Uridine. UMP + H2O <=> Uridine + Orthophosphate (R00963, EC 3.1.3.5). Catalysed by 5'-nucleotidase: ushA (CMC5_073080); 5'/3'-nucleotidase: CMC5_043210, surE (CMC5_071350); 5'-nucleotidase / UDP-sugar diphosphatase: CMC5_032840.
* Uridine => UMP. ATP + Uridine <=> ADP + UMP (R00964, EC 2.7.1.48). Catalysed by uridine kinase: CMC5_042100.
* Uridine => UMP. UTP + Uridine <=> UDP + UMP (R00967). Catalysed by uridine kinase: CMC5_042100.
* Uridine => UMP. GTP + Uridine <=> GDP + UMP (R00968, EC 2.7.1.48). Catalysed by uridine kinase: CMC5_042100.
* Uridine => UMP. ITP + Uridine <=> IDP + UMP (R00970). Catalysed by uridine kinase: CMC5_042100.
* Uridine <=> Uracil. Uridine + Orthophosphate <=> Uracil + alpha-D-Ribose 1-phosphate (R01876, EC 2.4.2.2). Catalysed by pyrimidine-nucleoside phosphorylase: deoA (CMC5_039050).
* Uridine => UMP. dGTP + Uridine <=> dGDP + UMP (R01880). Catalysed by uridine kinase: CMC5_042100.
* Uridine => UMP. dTTP + Uridine <=> dTDP + UMP (R02097). Catalysed by uridine kinase: CMC5_042100.
* Uridine => UMP. dCTP + Uridine <=> dCDP + UMP (R02327). Catalysed by uridine kinase: CMC5_042100.
* Uridine => UMP. dUTP + Uridine <=> dUDP + UMP (R02332). Catalysed by uridine kinase: CMC5_042100.
* dUMP => dUDP. ATP + dUMP <=> ADP + dUDP (R02098, EC 2.7.4.9). Catalysed by dTMP kinase: tmk.
* dUMP => Deoxyuridine. dUMP + H2O <=> Deoxyuridine + Orthophosphate (R02102, EC 3.1.3.5). Catalysed by 5'-nucleotidase: ushA; 5'/3'-nucleotidase: CMC5_043210, surE; 5'-nucleotidase / UDP-sugar diphosphatase: CMC5_032840.
* Deoxyuridine => dUMP. ATP + Deoxyuridine <=> ADP + dUMP (R02099, EC 2.7.1.21). Catalysed by thymidine kinase: tdk (CMC5_007410).
* Deoxyuridine <=> Uracil. Deoxyuridine + Orthophosphate <=> Uracil + 2-Deoxy-D-ribose 1-phosphate (R02484, EC 2.4.2.2). Catalysed by pyrimidine-nucleoside phosphorylase: deoA.
* dTMP => Thymidine. dTMP + H2O <=> Thymidine + Orthophosphate (R01569, EC 3.1.3.5). Catalysed by 5'-nucleotidase: ushA; 5'/3'-nucleotidase: CMC5_043210, surE; 5'-nucleotidase / UDP-sugar diphosphatase: CMC5_032840.
* Thymidine => dTMP. ATP + Thymidine <=> ADP + dTMP (R01567, EC 2.7.1.21). Catalysed by thymidine kinase: tdk.
* Thymidine <=> Thymine + 2-Deoxy-D-ribose 1-phosphate. Thymidine + Orthophosphate <=> Thymine + 2-Deoxy-D-ribose 1-phosphate (R01570, EC 2.4.2.2). Catalysed by pyrimidine-nucleoside phosphorylase: deoA.
* dTTP => dTMP. dTTP + H2O <=> dTMP + Diphosphate (R11323, EC 3.6.1.9, 3.6.1.-). Catalysed by nucleoside triphosphate diphosphatase: mazG (CMC5_032080); nucleoside triphosphate pyrophosphatase: CMC5_074390.
* UTP => UMP. UTP + H2O <=> UMP + Diphosphate (R00662, EC 3.6.1.9, 3.6.1.-). Catalysed by nucleoside triphosphate diphosphatase: mazG; nucleoside triphosphate pyrophosphatase: CMC5_074390.
* CTP => CMP. CTP + H2O <=> CMP + Diphosphate (R00515, EC 3.6.1.9, 3.6.1.-). Catalysed by nucleoside triphosphate diphosphatase: mazG; nucleoside triphosphate pyrophosphatase: CMC5_074390.
* Cytosine <=> Cytidine. Cytidine + Orthophosphate <=> Cytosine + alpha-D-Ribose 1-phosphate (R02296, EC 2.4.2.2). Catalysed by pyrimidine-nucleoside phosphorylase: deoA.
* Cytidine => CMP. ATP + Cytidine <=> ADP + CMP (R00513, EC 2.7.1.48). Catalysed by uridine kinase: CMC5_042100.
* CMP => Cytidine. CMP + H2O <=> Cytidine + Orthophosphate (R00511, EC 3.1.3.5). Catalysed by 5'-nucleotidase: ushA; 5'/3'-nucleotidase: CMC5_043210, surE; 5'-nucleotidase / UDP-sugar diphosphatase: CMC5_032840.
* Cytidine => CMP. UTP + Cytidine <=> UDP + CMP (R00516). Catalysed by uridine kinase: CMC5_042100.
* CMP <=> CDP. ATP + CMP <=> ADP + CDP (R00512, EC 2.7.4.25). Catalysed by CMP/dCMP kinase: cmk (CMC5_069010).
* dCMP => dUMP. dCMP + H2O <=> dUMP + Ammonia (R01663, EC 3.5.4.12). Catalysed by dCMP deaminase: CMC5_083300.
* dCMP => Deoxycytidine. dCMP + H2O <=> Deoxycytidine + Orthophosphate (R01664, EC 3.1.3.5). Catalysed by 5'-nucleotidase: ushA; 5'/3'-nucleotidase: CMC5_043210, surE; 5'-nucleotidase / UDP-sugar diphosphatase: CMC5_032840.
* Deoxycytidine => dCMP. ATP + Deoxycytidine <=> ADP + dCMP (R01666, EC 2.7.1.74). Catalysed by deoxyadenosine/deoxycytidine kinase: CMC5_010900.
* dCMP <=> dCDP. ATP + dCMP <=> ADP + dCDP (R01665, EC 2.7.4.25). Catalysed by CMP/dCMP kinase: cmk.
* 2'-Deoxy-5-hydroxymethylcytidine-5'-diphosphate => 2'-Deoxy-5-hydroxymethylcytidine-5'-triphosphate. 2'-Deoxy-5-hydroxymethylcytidine-5'-diphosphate + ATP <=> 2'-Deoxy-5-hydroxymethylcytidine-5'-triphosphate + ADP (R00139, EC 2.7.4.6). Catalysed by nucleoside-diphosphate kinase: CMC5_056350.
* Deoxycytidine => Deoxyuridine. Deoxycytidine + H2O <=> Deoxyuridine + Ammonia (R02485, EC 3.5.4.5). Catalysed by cytidine deaminase: cdd (CMC5_073700).
* Cytidine => CMP. GTP + Cytidine <=> GDP + CMP (R00517, EC 2.7.1.48). Catalysed by uridine kinase: CMC5_042100.
* Cytidine => CMP. dATP + Cytidine <=> dADP + CMP (R01548). Catalysed by uridine kinase: CMC5_042100.
* Cytidine => Uridine. Cytidine + H2O <=> Uridine + Ammonia (R01878, EC 3.5.4.5). Catalysed by cytidine deaminase: cdd.
* Cytidine => CMP. dGTP + Cytidine <=> dGDP + CMP (R02091). Catalysed by uridine kinase: CMC5_042100.
* Cytidine => CMP. dCTP + Cytidine <=> dCDP + CMP (R02371). Catalysed by uridine kinase: CMC5_042100.
* Cytidine => CMP. dUTP + Cytidine <=> dUDP + CMP (R02372). Catalysed by uridine kinase: CMC5_042100.
* 3'-UMP => Uridine. 3'-UMP + H2O <=> Uridine + Orthophosphate (R01877, EC 3.1.3.6). Catalysed by 5'/3'-nucleotidase: CMC5_043210, surE.
* 3'-CMP => Cytidine. 3'-CMP + H2O <=> Cytidine + Orthophosphate (R02370, EC 3.1.3.6). Catalysed by 5'/3'-nucleotidase: CMC5_043210, surE.

## Compounds on the reference map, across all species
UDP; DNA; RNA; CMP; CTP; L-Glutamine; UTP; Urea; beta-Alanine; UMP; Uracil; CDP; 5-Phospho-alpha-D-ribose 1-diphosphate; Carbamoyl phosphate; Thymine; Thymidine; 3-Oxopropanoate; dCMP; Orotate; Uridine; (S)-Dihydroorotate; dTDP; dTMP; dUMP; Cytosine; Malonate; 5,6-Dihydrouracil; N-Carbamoyl-L-aspartate; dCTP; dTTP; dUTP; Cytidine; Deoxyuridine; 2-Deoxy-D-ribose 1-phosphate; dCDP; Barbiturate; Deoxycytidine; 3',5'-Cyclic CMP; 3-Hydroxypropanoate; Orotidine 5'-phosphate; Pseudouridine 5'-phosphate; (R)-3-Amino-2-methylpropanoate; dUDP; 3'-UMP; Carbamate; Pseudouridine; Methylmalonate; 2',3'-Cyclic CMP; 2',3'-Cyclic UMP; 5-Methylcytosine; 3-Ureidopropionate; 5-Hydroxymethyldeoxycytidylate; 5-Methylbarbiturate; 3'-CMP; P1,P4-Bis(5'-uridyl) tetraphosphate; 2'-Deoxy-5-hydroxymethylcytidine-5'-diphosphate; 2'-Deoxy-5-hydroxymethylcytidine-5'-triphosphate; 3-Oxo-3-ureidopropanoate; (Z)-3-Ureidoacrylate peracid; (Z)-3-Peroxyaminoacrylate; Aminoacrylate; Ureidoacrylate; 3-Oxo-3-ureidoisobutyrate; (R)-5,6-Dihydrothymine; (R)-3-Ureidoisobutyrate; 3',5'-Cyclic UMP

## Modules complete in this genome
* Pyrimidine degradation, uracil => beta-alanine, thymine => 3-aminoisobutanoate (M00046)
* Pyrimidine ribonucleotide biosynthesis, UMP => UDP/UTP,CDP/CTP (M00052)
* Deoxyribonucleotide biosynthesis, ADP/GDP/CDP/UDP => dATP/dGTP/dCTP/dUTP (M00053)

## Related pathways
* Pentose phosphate pathway; Arginine biosynthesis; Alanine, aspartate and glutamate metabolism; Valine, leucine and isoleucine degradation; beta-Alanine metabolism
